Organism: Physcomitrium patens
Source: MapMan bin assignment (PLAZA 5.0)

Catalytic component DPMS1 (1):
- LOC112290205 (dolichol-phosphate mannosyltransferase subunit 1)

Membrane-anchor component DPMS2 (1):
- LOC112274769 (dolichol-phosphate mannose synthase subunit 2)

Membrane-anchor component DPMS3 (2):
- LOC112273050 (dolichol-phosphate mannose synthase subunit 3)
- Pp3c15_25421

MapMan bin: Protein modification > glycosylation > N-linked glycosylation > DPMS dolichol-phosphate-mannose synthase complex
Identifier: 18.1.1.2
Parent bin: Protein modification > glycosylation > N-linked glycosylation
Child terms with annotated genes: Protein modification > glycosylation > N-linked glycosylation > DPMS dolichol-phosphate-mannose synthase complex > catalytic component DPMS1 (1); Protein modification > glycosylation > N-linked glycosylation > DPMS dolichol-phosphate-mannose synthase complex > membrane-anchor component DPMS2 (1); Protein modification > glycosylation > N-linked glycosylation > DPMS dolichol-phosphate-mannose synthase complex > membrane-anchor component DPMS3 (2)
